One subsystem of AGORA2 Enterobacter hormaechei ATCC 49162, a genome-scale metabolic model of Enterobacter hormaechei ATCC 49162, version 2.01: 19 reactions and 12 genes.

1. 8-amino-7-oxononanoate synthase, EC 2.3.1.47
   L-alanine + H+ + Pimeloyl-CoA <=> 8-Amino-7-oxononanoate + CO2 + CoA  (cytosol)

2. adenosylmethionine-8-amino-7-oxononanoate transaminase, EC 2.6.1.62
   8-Amino-7-oxononanoate + S-Adenosyl-L-methionine <=> S-Adenosyl-4-methylthio-2-oxobutanoate + 7,8-Diaminononanoate  (cytosol)
   Genes: 888063.3.1044.peg

3. dethiobiotin synthase, EC 6.3.3.3
   ATP + CO2 + 7,8-Diaminononanoate => ADP + Dethiobiotin + 3 H+ + phosphate  (cytosol)
   Genes: 888063.3.1040.peg

4. Biotin synthase, EC 2.8.1.6
   S-Adenosyl-L-methionine + Dethiobiotin + Sulfur => Biotin + 5-Deoxyadenosine + H+ + L-methionine  (cytosol)
   Genes: 888063.3.1043.peg

5. Biotin-amide amidohydrolase
   Biotin amide + H2O <=> Biotin + Ammonium  (cytosol)
   Genes: BH712_RS15335 or argE [WP_006808653.1]

6. Biotin sulfoxide reductase, EC 1.-.-.-
   d-biotin d-sulfoxide + H+ + NADH => Biotin + H2O + NAD+  (cytosol)
   Genes: I6L63_RS22945 [WP_006812330.1] or BH712_RS13335

7. Biotin sulfoxide reductase, EC 1.-.-.-
   d-biotin d-sulfoxide + H+ + NADPH => Biotin + H2O + NADP+  (cytosol)
   Genes: BH712_RS13335 or I6L63_RS22945 [WP_006812330.1]

8. biotin-carboxyl-carrier-protein:carbon-dioxide ligase (ADP-forming)
   Holocarboxylase (biotin covalent bound to Lys residue of apoC) + ATP + Bicarbonate => ADP + Carboxybiotin-carboxyl-carrier protein + H+ + phosphate  (cytosol)
   Genes: (BH712_RS20065 and BH712_RS20060 and BH712_RS23535 and unknown gene) or purK [WP_006809825.1]

9. Biotinidase (Biotin), EC 3.5.1.12
   Biocytin + H2O => Biotin + L-lysine  (cytosol)
   Genes: BH712_RS15335 or argE [WP_006808653.1]

10. Malonyl-CoA methyltransferase BioC, EC 2.1.1.197
   S-Adenosyl-L-methionine + Malonyl-CoA => S-Adenosyl-L-homocysteine + Malonyl-CoA methyl ester  (cytosol)

11. Malonyl-CoA condensation catalyzed by FabH
   H+ + Malonyl-[acyl-carrier protein] + Malonyl-CoA methyl ester => 3-ketoglutaryl-ACP methyl ester + CO2 + CoA  (cytosol)

12. 3-ketoacyl-ACP-reductase (FabG)
   3-ketoglutaryl-ACP methyl ester + H+ + NADPH => 3-hydroxyglutaryl-ACP methyl ester + NADP+  (cytosol)

13. 3-hydroxyacyl-ACP-dehydratase (FabZ)
   3-hydroxyglutaryl-ACP methyl ester => Enoylglutaryl-ACP methyl ester + H2O  (cytosol)

14. Enoyl-ACP-reductase (FabI)
   Enoylglutaryl-ACP methyl ester + H+ + NADPH => Glutaryl-ACP methyl ester + NADP+  (cytosol)

15. Glutaryl-ACP condensation catalyzed by FabB or FabF
   Glutaryl-ACP methyl ester + H+ + Malonyl-[acyl-carrier protein] => 3-ketopimeloyl-ACP methyl ester + acyl carrier protein + CO2  (cytosol)

16. 3-ketoacyl-ACP-reductase (FabG)
   3-ketopimeloyl-ACP methyl ester + H+ + NADPH => 3-hydroxypimeloyl-ACP methyl ester + NADP+  (cytosol)

17. 3-hydroxyacyl-ACP-dehydratase (FabZ)
   3-hydroxypimeloyl-ACP methyl ester => Enoylpimeloyl-ACP methyl ester + H2O  (cytosol)

18. Enoyl-ACP-reductase (FabI)
   Enoylpimeloyl-ACP methyl ester + H+ + NADPH => NADP+ + Pimeloyl-ACP methyl ester  (cytosol)

19. Cleavage of ester from pimeloyl-ACP methyl ester (BioH), EC 3.1.1.85
   H2O + Pimeloyl-ACP methyl ester => H+ + methanol + Pimeloyl-ACP  (cytosol)
   Genes: 888063.3.4069_4.peg

Subsystem: Biotin metabolism